One subsystem of EMBL GEMs Paraliobacillus ryukyuensis Marseille P3391, a genome-scale metabolic model of Paraliobacillus ryukyuensis Marseille P3391: 17 reactions and 10 genes.
The model file names no subsystems; reactions are grouped by the subsystem or pathway that their identifiers have in BiGG, VMH, KEGG or MetaCyc, so a group may be only a fragment of its pathway.

1. Homoserine O trans acetylase, EC 2.3.1.31
   Acetyl-CoA + L-Homoserine <=> CoA + O Acetyl L homoserine  (cytosol)
   Genes: WP_079709256.1 or WP_079710527.1

2. O acetylhomoserine  thiol  lyase, EC 2.5.1.49
   Hydrogen sulfide + O Acetyl L homoserine => Acetate + H+ + L-Homocysteine  (cytosol)
   Genes: WP_079709082.1 or WP_079710527.1

3. Methionine synthase, EC 2.1.1.13
   5-Methyltetrahydrofolate + L-Homocysteine => H+ + L-Methionine + 5,6,7,8-Tetrahydrofolate  (cytosol)
   Genes: WP_079710704.1

4. Methionine adenosyltransferase, EC 2.5.1.6
   ATP + H2O + L-Methionine => S-Adenosyl-L-methionine + Phosphate + Diphosphate  (cytosol)
   Genes: WP_079710969.1

5. Cytosine 5 methyltransferase, EC 2.1.1.37
   S-Adenosyl-L-methionine + Cytosine <=> S-Adenosyl-L-homocysteine + H+ + 5-Methylcytosine  (cytosol)
   Genes: WP_079709755.1

6. S-adenosylhomocysteine nucleosidase, EC 3.2.2.9
   S-Adenosyl-L-homocysteine + H2O => Adenine + S-Ribosyl-L-homocysteine  (cytosol)
   Genes: WP_079708889.1

7. S-ribosylhomocysteine cleavage enzyme, EC 4.4.1.21
   S-Ribosyl-L-homocysteine => 4,5-dihydroxy-2,3-pentanedione + L-Homocysteine  (cytosol)
   Genes: WP_079709064.1

8. 4,5-dihydroxy-2,3-pentanedione cyclization (spontaneous)
   4,5-dihydroxy-2,3-pentanedione => (2R,4S)-2-methyl-2,4-dihydroxydihydrofuran-3-one  (cytosol)
   Genes: none (spontaneous)

9. (2R,4S)-2-methyl-2,3,3,4-tetrahydroxytetrahydrofuran synthesis (spontaneous)
   H2O + (2R,4S)-2-methyl-2,4-dihydroxydihydrofuran-3-one => (2R,4S)-2-methyl-2,3,3,4-tetrahydroxytetrahydrofuran  (cytosol)
   Genes: none (spontaneous)

10. Metb1, EC 2.5.1.48
   L-Cysteine + O Acetyl L homoserine => Acetate + L-Cystathionine + H+  (cytosol)
   Genes: WP_079709082.1

11. Cystathionine g lyase, EC 4.4.1.1
   L-Cystathionine + H2O => 2-Oxobutanoate + L-Cysteine + Ammonium  (cytosol)
   Genes: WP_079709082.1

12. O-succinylhomoserine lyase (L-cysteine), EC 2.5.1.48
   L-Cysteine + O-Succinyl-L-homoserine => L-Cystathionine + H+ + Succinate  (cytosol)
   Genes: WP_079709082.1 or WP_079710527.1

13. Cystathionine b-lyase, EC 4.4.1.8
   L-Cystathionine + H2O => L-Homocysteine + Ammonium + Pyruvate  (cytosol)
   Genes: WP_079710945.1

14. Homoserine O-succinyltransferase, EC 2.3.1.46
   L-Homoserine + Succinyl-CoA => CoA + O-Succinyl-L-homoserine  (cytosol)
   Genes: WP_079709256.1

15. O succinylhomoserine lyase  H2S, EC 2.5.1.-, 2.5.1.48
   Hydrogen sulfide + O-Succinyl-L-homoserine => L-Homocysteine + Succinate  (cytosol)
   Genes: WP_079710703.1

16. O-succinylhomoserine lyase (H2S), EC 2.5.1.48
   Hydrogen sulfide + O-Succinyl-L-homoserine => H+ + L-Homocysteine + Succinate  (cytosol)
   Genes: WP_079709082.1 or WP_079710527.1

17. O succinylhomoserine lyase  elimination   reversible, EC 4.2.99.9
   H2O + O-Succinyl-L-homoserine => 2-Oxobutanoate + H+ + Ammonium + Succinate  (cytosol)
   Genes: WP_079709082.1 or WP_079710703.1

Genes: WP_079708889.1, WP_079709082.1, WP_079710527.1, WP_079710945.1, WP_079709755.1, WP_079709256.1, WP_079710969.1, WP_079710704.1, WP_079709064.1, WP_079710703.1

Subsystem: Methionine Metabolism